Multi-process regulation > phosphatidylinositol and inositol phosphate system > degradation > SAC phosphoinositide phosphatase activities > SAC-group-I phosphoinositide 3,5-phosphatase
Oryza sativa ssp. indica, MapMan bin assignment (PLAZA 5.0)

Identifier: 27.5.2.7.1
Parent bin: Multi-process regulation > phosphatidylinositol and inositol phosphate system > degradation > SAC phosphoinositide phosphatase activities

Genes assigned to this bin (4):
- OsR498G0204890700.01
- OsR498G0305336500.01
- OsR498G0611776200.01
- OsR498G0815049100.01
